N(7)-methylguanine-tRNA biosynthesis in Spraguea lophii 42_110

Class: tRNA modification. Proteins placed by automatic annotation (unreviewed entries).

Member: tRNA (guanine(46)-N(7))-methyltransferase (EC 2.1.1.33). Genes: TRM8 (SLOPH_1999, S7XRS6)
  guanosine(46) in tRNA + S-adenosyl-L-methionine = N(7)-methylguanosine(46) in tRNA + S-adenosyl-L-homocysteine [RHEA:42708]
